Pathway: Oxidative phosphorylation - Nitrosopumilus zosterae
KEGG pathway nzt00190
Organism: Nitrosopumilus zosterae (Prokaryotes > Archaea > Nitrososphaerota > Nitrosopumilus)
The steps and any description are KEGG's general ones. This genome's genes are matched to them by orthology.
Class: Metabolism > Energy metabolism

[Reactions]
* Succinate + Quinone => Fumarate + Hydroquinone. Quinone + Succinate <=> Hydroquinone + Fumarate (R02164, EC 1.3.5.1). Catalysed by succinate dehydrogenase flavoprotein subunit: NZOSNM25_001797; succinate dehydrogenase iron-sulfur subunit: NZOSNM25_001794; succinate dehydrogenase cytochrome b subunit: NZOSNM25_001796; succinate dehydrogenase membrane anchor subunit: NZOSNM25_001795.
* Ubiquinone + NADH + H+ => Ubiquinol + NAD+. Ubiquinone + NADH + H+ + 4 H+ <=> Ubiquinol + NAD+ + 4 H+ (R11945, EC 7.1.1.2). Catalysed by NADH-quinone oxidoreductase subunit A: NZOSNM25_001766; NADH-quinone oxidoreductase subunit B: NZOSNM25_001765; NADH-quinone oxidoreductase subunit C: NZOSNM25_001764; NADH-quinone oxidoreductase subunit D: NZOSNM25_001763; NADH-quinone oxidoreductase subunit H: NZOSNM25_001762; NADH-quinone oxidoreductase subunit I: NZOSNM25_001761; NADH-quinone oxidoreductase subunit L: NZOSNM25_001757; NADH-quinone oxidoreductase subunit M: NZOSNM25_001758; NADH-quinone oxidoreductase subunit N: NZOSNM25_001756.

[Other genes on the map]
* NZOSNM25_002104: NAD(P)/FAD-dependent oxidoreductase [K03885; EC 1.6.5.9]
* NZOSNM25_000735: NAD(P)/FAD-dependent oxidoreductase [K03885; EC 1.6.5.9]
* NZOSNM25_000245: cytochrome b N-terminal domain-containing protein [K00412]
* NZOSNM25_000197: heme o synthase [K02257; EC 2.5.1.141]
* NZOSNM25_000615: heme o synthase [K02257; EC 2.5.1.141]
* NZOSNM25_001908: cbb3-type cytochrome c oxidase subunit I [K02274; EC 7.1.1.9]
* NZOSNM25_001909: cupredoxin domain-containing protein [K02275; EC 7.1.1.9]
* NZOSNM25_000120: V-type ATP synthase subunit A [K02117; EC 7.1.2.2, 7.2.2.1]
* NZOSNM25_000121: V-type ATP synthase subunit B [K02118]
* NZOSNM25_000113: V-type ATPase subunit [K02119]
* NZOSNM25_000122: V-type ATP synthase subunit D [K02120]
* NZOSNM25_000119: V-type ATP synthase subunit E [K02121]
* NZOSNM25_000800: V-type ATP synthase subunit F [K02122]
* NZOSNM25_000183: conserved oligomeric Golgi complex subunit 6 [K02107]
* NZOSNM25_000118: ATPase [K02123]
* NZOSNM25_000123: ATP synthase subunit C [K02124]
* NZOSNM25_000663: inorganic diphosphatase [K01507; EC 3.6.1.1]

[Modules complete in this genome]
* Succinate dehydrogenase, prokaryotes (M00149)
* V/A-type ATPase, prokaryotes (M00159)
